A KEGG organism pathway
Organism: Streptococcus rubneri (Prokaryotes > Bacteria > Bacilli > Streptococcus)
Projected from a reference pathway through KEGG orthologs, so not all of it need apply to this organism.
Only part of this genome's gene assignments is listed here.

Genes
cysE (LPB404_09160): serine O-acetyltransferase [K00640; EC 2.3.1.30]
LPB404_02715: undecaprenyl/decaprenyl-phosphate alpha-N-acetylglucosaminyl 1-phosphate transferase [K02851; EC 2.7.8.33, 2.7.8.35]

Name of this pathway: Exopolysaccharide biosynthesis - Streptococcus rubneri
KEGG pathway srun00543
Class: Metabolism > Glycan biosynthesis and metabolism

Extracellular polysaccharides or exopolysaccharides (EPS) are diverse macromolecules synthesized by microorganisms and secreted into the surrounding environment. Major parts of biofilms for bacterial communities are formed by exopolysaccharides, such as colonic acid, alginate, Psl polysaccharide, poly-N-acetyl-glucosamine and vibrio polysaccharide. Other examples of EPSs include amylovoran and stewartan in plant-pathogenic bacteria, as well as industrially used xanthan.
